Gluconeogenesis in Oceanobacillus iheyensis HTE831

Class: Carbohydrate biosynthesis. Proteins placed by automatic annotation (unreviewed entries).

Member: L-serine ammonia-lyase (EC 4.3.1.17). Genes: OB1518 (Q8ER13)
  L-serine = pyruvate + NH4(+) [RHEA:19169]
